ADAM21: predicted functional interactions
Reactome functional interaction network. Organism: Homo sapiens.

ADAM21 has a predicted functional interaction (classifier score) with ADAMTS4 (0.92).